Nucleotide salvage pathway in Blautia obeum ATCC 29174
Subsystem of AGORA2 Blautia obeum ATCC 29174, a genome-scale metabolic model of Blautia obeum ATCC 29174, version 2.01. It holds 4 reactions and 3 genes.

- Adenine + 5-Phospho-alpha-D-ribose 1-diphosphate => AMP + Diphosphate in the cytosol. Adenine Phosphoribosyltransferase (EC 2.4.2.7, 2.4.2.8), encoded by g.1354.peg.1499.
- Guanine + 5-Phospho-alpha-D-ribose 1-diphosphate => GMP + Diphosphate in the cytosol. Guanine Phosphoribosyltransferase (EC 2.4.2.22, 2.4.2.7, 2.4.2.8), encoded by g.1354.peg.2484.
- Hypoxanthine + 5-Phospho-alpha-D-ribose 1-diphosphate => IMP + Diphosphate in the cytosol. Hypoxanthine Phosphoribosyltransferase (Hypoxanthine) (EC 2.4.2.8), encoded by g.1354.peg.2484.
- 5-Phospho-alpha-D-ribose 1-diphosphate + uracil => Diphosphate + UMP in the cytosol. uracil phosphoribosyltransferase (EC 2.4.2.9), encoded by unknown gene and g.1354.peg.1345.